RNA processing > organelle machinery > RNA modification > C-to-U RNA editing > PPR-type RNA editing factor activities > RNA editing factor (MEF25)
Hordeum vulgare, MapMan bin assignment (PLAZA 5.0)

Identifier: 16.11.3.3.4.30
Parent bin: RNA processing > organelle machinery > RNA modification > C-to-U RNA editing > PPR-type RNA editing factor activities

Genes assigned to this bin (1):
- Horvu_MOREX_1H01G330300
